Glycerophospholipid metabolism in Microbispora bryophytorum

Class: Membrane lipid metabolism. Proteins placed by automatic annotation (unreviewed entries).

Member: glycerol-3-phosphate dehydrogenase [NAD(P)(+)] (EC 1.1.1.94); glycerol-3-phosphate dehydrogenase (NAD(+)) (EC 1.1.1.8). Genes: gpsA (GCM10011574_50390, A0A8H9LIF3)
  sn-glycerol 3-phosphate + NAD(+) = dihydroxyacetone phosphate + NADH + H(+) [RHEA:11092]
  sn-glycerol 3-phosphate + NADP(+) = dihydroxyacetone phosphate + NADPH + H(+) [RHEA:11096]
